Cholesterol biosynthesis in Passerina amoena

Class: Steroid biosynthesis. Proteins placed by automatic annotation (unreviewed entries).

Member: Delta(14)-sterol reductase (EC 1.3.1.70). Genes: Lbr (PASAMO_R03825, A0A852DNB7)
  4,4-dimethyl-5alpha-cholesta-8,24-dien-3beta-ol + NADP(+) = 4,4-dimethyl-5alpha-cholesta-8,14,24-trien-3beta-ol + NADPH + H(+) [RHEA:18561]
  5alpha-cholest-8,14-dien-3beta-ol + NADPH + H(+) = 5alpha-cholest-8-en-3beta-ol + NADP(+) [RHEA:46456]
  4,4-dimethyl-8,14-cholestadien-3beta-ol + NADPH + H(+) = 4,4-dimethyl-5alpha-cholest-8-en-3beta-ol + NADP(+) [RHEA:46812]
Member: diphosphomevalonate decarboxylase (EC 4.1.1.33). Genes: Mvd (PASAMO_R08155, A0A852DR09)
  (R)-5-diphosphomevalonate + ATP = isopentenyl diphosphate + ADP + CO2 + phosphate [RHEA:23732]
Member: 7-dehydrocholesterol reductase (EC 1.3.1.21). Genes: Dhcr7 (PASAMO_R09748, A0A852DLA6)
  cholesterol + NADP(+) = 7-dehydrocholesterol + NADPH + H(+) [RHEA:23984]
  7-dehydrodesmosterol + NADPH + H(+) = desmosterol + NADP(+) [RHEA:46740]
